RNA processing > organelle machinery > RNA modification > C-to-U RNA editing > PPR-type RNA editing factor activities > RNA editing factor (SEL1/PDM1)
Punica granatum, MapMan bin assignment (PLAZA 5.0)

Identifier: 16.11.3.3.4.39
Parent bin: RNA processing > organelle machinery > RNA modification > C-to-U RNA editing > PPR-type RNA editing factor activities

Genes assigned to this bin (1):
- PGR042G0138
